UMP biosynthesis via de novo pathway in Morganella morganii subsp. morganii KT

Class: Pyrimidine metabolism. Proteins placed by automatic annotation (unreviewed entries).

Sub-pathway: (S)-dihydroorotate from bicarbonate
Step 1 of 3: carbamoyl-phosphate synthase (glutamine-hydrolyzing) (EC 6.3.5.5); glutaminase (EC 3.5.1.2). Genes: carA (MU9_856, J7U614)
  hydrogencarbonate + L-glutamine + 2 ATP + H2O = carbamoyl phosphate + L-glutamate + 2 ADP + phosphate + 2 H(+) [RHEA:18633]
  L-glutamine + H2O = L-glutamate + NH4(+) [RHEA:15889]
Step 1 of 3: carbamoyl-phosphate synthase (glutamine-hydrolyzing) (EC 6.3.5.5); carbamoyl-phosphate synthase (ammonia) (EC 6.3.4.16). Genes: carB (MU9_857, J7TZK0)
  hydrogencarbonate + L-glutamine + 2 ATP + H2O = carbamoyl phosphate + L-glutamate + 2 ADP + phosphate + 2 H(+) [RHEA:18633]
  hydrogencarbonate + NH4(+) + 2 ATP = carbamoyl phosphate + 2 ADP + phosphate + 2 H(+) [RHEA:18029]
Step 2 of 3: aspartate carbamoyltransferase (EC 2.1.3.2). Genes: pyrB (MU9_148, J7U4M5)
  carbamoyl phosphate + L-aspartate = N-carbamoyl-L-aspartate + phosphate + H(+) [RHEA:20013]
Step 3 of 3: dihydroorotase (EC 3.5.2.3). Genes: pyrC (MU9_1748, M1S8H1)
  (S)-dihydroorotate + H2O = N-carbamoyl-L-aspartate + H(+) [RHEA:24296]

Sub-pathway: orotate from (S)-dihydroorotate (quinone route)
Step 1 of 1: dihydroorotate dehydrogenase (quinone) (EC 1.3.5.2). Genes: pyrD (MU9_1557, J7U3A0)
  (S)-dihydroorotate + a quinone = orotate + a quinol [RHEA:30187]

Sub-pathway: UMP from orotate
Step 1 of 2: orotate phosphoribosyltransferase (EC 2.4.2.10). Genes: pyrE (MU9_527, J7U0Y1)
  orotidine 5'-phosphate + diphosphate = orotate + 5-phospho-alpha-D-ribose 1-diphosphate [RHEA:10380]
Step 2 of 2: orotidine-5'-phosphate decarboxylase (EC 4.1.1.23). Genes: pyrF (MU9_2262, J7TBD2)
  orotidine 5'-phosphate + H(+) = UMP + CO2 [RHEA:11596]
